Coenzyme metabolism > NAD/NADP biosynthesis > NAD kinase
Glycine max, MapMan bin assignment (PLAZA 5.0)

Identifier: 7.9.5
Parent bin: Coenzyme metabolism > NAD/NADP biosynthesis

Genes assigned to this bin (8):
LOC100782844, LOC100788107, LOC100790441, LOC100791488, LOC100796381, LOC100806276, LOC100813625, LOC100820030
